TRNA-queuosine biosynthesis in Phaeovibrio sulfidiphilus

Class: tRNA modification. Proteins placed by automatic annotation (unreviewed entries).

Member: preQ1 synthase (EC 1.7.1.13). Genes: queF (IHV25_01895, A0A8J7CNX8)
  7-aminomethyl-7-carbaguanine + 2 NADP(+) = 7-cyano-7-carbaguanine + 2 NADPH + 3 H(+) [RHEA:13409]
Member: tRNA-guanosine(34) preQ1 transglycosylase (EC 2.4.2.29). Genes: tgt (IHV25_01015, A0A8J6YUZ5)
  7-aminomethyl-7-carbaguanine + guanosine(34) in tRNA = 7-aminomethyl-7-carbaguanosine(34) in tRNA + guanine [RHEA:24104]
Member: S-adenosylmethionine:tRNA ribosyltransferase-isomerase (EC 2.4.99.17). Genes: queA (IHV25_01010, A0A8J6YMV6)
  7-aminomethyl-7-carbaguanosine(34) in tRNA + S-adenosyl-L-methionine = epoxyqueuosine(34) in tRNA + adenine + L-methionine + 2 H(+) [RHEA:32155]
